# Fatty acid degradation - Burkholderia vietnamiensis G4
KEGG pathway bvi00071
Organism: Burkholderia vietnamiensis G4 (Prokaryotes > Bacteria > Betaproteobacteria > Burkholderia)
Derived from the reference map by orthology, which does not show that the pathway is active here.
Class: Metabolism > Lipid metabolism

beta-Oxidation (module M00087, complete in this genome):
1. Palmitoyl-CoA => trans-Hexadec-2-enoyl-CoA. Palmitoyl-CoA + FAD <=> trans-Hexadec-2-enoyl-CoA + FADH2 (R01279, EC 1.3.8.7). Catalysed by acyl-CoA dehydrogenase: Bcep1808_3880, Bcep1808_5764, Bcep1808_4782.
2. trans-Hexadec-2-enoyl-CoA <=> (S)-3-Hydroxyhexadecanoyl-CoA. (S)-3-Hydroxyhexadecanoyl-CoA <=> trans-Hexadec-2-enoyl-CoA + H2O (R04738, EC 4.2.1.17). Catalysed by enoyl-CoA hydratase: Bcep1808_0521.
3. (S)-3-Hydroxyhexadecanoyl-CoA <=> 3-Oxopalmitoyl-CoA. (S)-3-Hydroxyhexadecanoyl-CoA + NAD+ <=> 3-Oxopalmitoyl-CoA + NADH + H+ (R04737, EC 1.1.1.35). Catalysed by 3-hydroxyacyl-CoA dehydrogenase: Bcep1808_1838, Bcep1808_2826, Bcep1808_2976.
4. 3-Oxopalmitoyl-CoA <=> Tetradecanoyl-CoA + Acetyl-CoA. Tetradecanoyl-CoA + Acetyl-CoA <=> CoA + 3-Oxopalmitoyl-CoA (R03991, EC 2.3.1.16). Catalysed by acetyl-CoA acyltransferase: Bcep1808_2825.
5. Tetradecanoyl-CoA => trans-Tetradec-2-enoyl-CoA. Tetradecanoyl-CoA + FAD <=> trans-Tetradec-2-enoyl-CoA + FADH2 (R03990, EC 1.3.8.7). Catalysed by acyl-CoA dehydrogenase: Bcep1808_3880, Bcep1808_5764, Bcep1808_4782.
6. trans-Tetradec-2-enoyl-CoA <=> (S)-3-Hydroxytetradecanoyl-CoA. (S)-3-Hydroxytetradecanoyl-CoA <=> trans-Tetradec-2-enoyl-CoA + H2O (R04740, EC 4.2.1.17). Catalysed by enoyl-CoA hydratase: Bcep1808_0521.
7. (S)-3-Hydroxytetradecanoyl-CoA <=> 3-Oxotetradecanoyl-CoA. (S)-3-Hydroxytetradecanoyl-CoA + NAD+ <=> 3-Oxotetradecanoyl-CoA + NADH (R04739, EC 1.1.1.35). Catalysed by 3-hydroxyacyl-CoA dehydrogenase: Bcep1808_1838, Bcep1808_2826, Bcep1808_2976.
8. 3-Oxotetradecanoyl-CoA <=> Lauroyl-CoA + Acetyl-CoA. Lauroyl-CoA + Acetyl-CoA <=> CoA + 3-Oxotetradecanoyl-CoA (R03858, EC 2.3.1.16). Catalysed by acetyl-CoA acyltransferase: Bcep1808_2825.
9. Lauroyl-CoA => 2-trans-Dodecenoyl-CoA. Lauroyl-CoA + FAD <=> 2-trans-Dodecenoyl-CoA + FADH2 (R03857, EC 1.3.8.7). Catalysed by acyl-CoA dehydrogenase: Bcep1808_3880, Bcep1808_5764, Bcep1808_4782.
10. 2-trans-Dodecenoyl-CoA <=> (S)-3-Hydroxydodecanoyl-CoA. (S)-3-Hydroxydodecanoyl-CoA <=> 2-trans-Dodecenoyl-CoA + H2O (R04170, EC 4.2.1.17). Catalysed by enoyl-CoA hydratase: Bcep1808_0521.
11. (S)-3-Hydroxydodecanoyl-CoA <=> 3-Oxododecanoyl-CoA. (S)-3-Hydroxydodecanoyl-CoA + NAD+ <=> 3-Oxododecanoyl-CoA + NADH + H+ (R04741, EC 1.1.1.35). Catalysed by 3-hydroxyacyl-CoA dehydrogenase: Bcep1808_1838, Bcep1808_2826, Bcep1808_2976.
12. 3-Oxododecanoyl-CoA <=> Decanoyl-CoA + Acetyl-CoA. Decanoyl-CoA + Acetyl-CoA <=> CoA + 3-Oxododecanoyl-CoA (R04742, EC 2.3.1.16). Catalysed by acetyl-CoA acyltransferase: Bcep1808_2825.
13. Decanoyl-CoA => trans-Dec-2-enoyl-CoA. Decanoyl-CoA + FAD <=> trans-Dec-2-enoyl-CoA + FADH2 (R04754, EC 1.3.8.7). Catalysed by acyl-CoA dehydrogenase: Bcep1808_3880, Bcep1808_5764, Bcep1808_4782.
14. trans-Dec-2-enoyl-CoA <=> (S)-Hydroxydecanoyl-CoA. (S)-Hydroxydecanoyl-CoA <=> trans-Dec-2-enoyl-CoA + H2O (R04744, EC 4.2.1.17). Catalysed by enoyl-CoA hydratase: Bcep1808_0521.
15. (S)-Hydroxydecanoyl-CoA <=> 3-Oxodecanoyl-CoA. (S)-Hydroxydecanoyl-CoA + NAD+ <=> 3-Oxodecanoyl-CoA + NADH + H+ (R04743, EC 1.1.1.35). Catalysed by 3-hydroxyacyl-CoA dehydrogenase: Bcep1808_1838, Bcep1808_2826, Bcep1808_2976.
16. 3-Oxodecanoyl-CoA <=> Octanoyl-CoA + Acetyl-CoA. Octanoyl-CoA + Acetyl-CoA <=> CoA + 3-Oxodecanoyl-CoA (R03778, EC 2.3.1.16). Catalysed by acetyl-CoA acyltransferase: Bcep1808_2825.
17. Octanoyl-CoA => trans-Oct-2-enoyl-CoA. Octanoyl-CoA + FAD <=> trans-Oct-2-enoyl-CoA + FADH2 (R03777, EC 1.3.8.7). Catalysed by acyl-CoA dehydrogenase: Bcep1808_3880, Bcep1808_5764, Bcep1808_4782.
18. trans-Oct-2-enoyl-CoA <=> (S)-3-Hydroxyoctanoyl-CoA. (S)-3-Hydroxyoctanoyl-CoA <=> trans-Oct-2-enoyl-CoA + H2O (R04746, EC 4.2.1.17). Catalysed by enoyl-CoA hydratase: Bcep1808_0521.
19. (S)-3-Hydroxyoctanoyl-CoA <=> 3-Oxooctanoyl-CoA. (S)-3-Hydroxyoctanoyl-CoA + NAD+ <=> 3-Oxooctanoyl-CoA + NADH + H+ (R04745, EC 1.1.1.35). Catalysed by 3-hydroxyacyl-CoA dehydrogenase: Bcep1808_1838, Bcep1808_2826, Bcep1808_2976.
20. 3-Oxooctanoyl-CoA <=> Hexanoyl-CoA + Acetyl-CoA. Hexanoyl-CoA + Acetyl-CoA <=> CoA + 3-Oxooctanoyl-CoA (R04747, EC 2.3.1.16). Catalysed by acetyl-CoA acyltransferase: Bcep1808_2825.
21. Hexanoyl-CoA => trans-Hex-2-enoyl-CoA. Hexanoyl-CoA + FAD <=> trans-Hex-2-enoyl-CoA + FADH2 (R04751, EC 1.3.8.7). Catalysed by acyl-CoA dehydrogenase: Bcep1808_3880, Bcep1808_5764, Bcep1808_4782.
22. trans-Hex-2-enoyl-CoA <=> (S)-Hydroxyhexanoyl-CoA. (S)-Hydroxyhexanoyl-CoA <=> trans-Hex-2-enoyl-CoA + H2O (R04749, EC 4.2.1.17). Catalysed by enoyl-CoA hydratase: Bcep1808_0521.
23. (S)-Hydroxyhexanoyl-CoA <=> 3-Oxohexanoyl-CoA. (S)-Hydroxyhexanoyl-CoA + NAD+ <=> 3-Oxohexanoyl-CoA + NADH + H+ (R04748, EC 1.1.1.35). Catalysed by 3-hydroxyacyl-CoA dehydrogenase: Bcep1808_1838, Bcep1808_2826, Bcep1808_2976.
24. 3-Oxohexanoyl-CoA <=> Butanoyl-CoA + Acetyl-CoA. Acetyl-CoA + Butanoyl-CoA <=> CoA + 3-Oxohexanoyl-CoA (R01177, EC 2.3.1.16, 2.3.1.9). Catalysed by acetyl-CoA C-acetyltransferase: Bcep1808_5507, Bcep1808_5644, Bcep1808_1717, Bcep1808_1836, Bcep1808_4015, Bcep1808_2877; acetyl-CoA acyltransferase: Bcep1808_2825.
25. Butanoyl-CoA => Crotonoyl-CoA. Butanoyl-CoA + FAD <=> FADH2 + Crotonoyl-CoA (R01175, EC 1.3.8.7). Catalysed by acyl-CoA dehydrogenase: Bcep1808_3880, Bcep1808_5764, Bcep1808_4782.
26. Crotonoyl-CoA <=> (S)-3-Hydroxybutanoyl-CoA. (S)-3-Hydroxybutanoyl-CoA <=> Crotonoyl-CoA + H2O (R03026, EC 4.2.1.17). Catalysed by enoyl-CoA hydratase: Bcep1808_0521.
27. (S)-3-Hydroxybutanoyl-CoA <=> Acetoacetyl-CoA. (S)-3-Hydroxybutanoyl-CoA + NAD+ <=> Acetoacetyl-CoA + NADH + H+ (R01975, EC 1.1.1.35). Catalysed by 3-hydroxyacyl-CoA dehydrogenase: Bcep1808_1838, Bcep1808_2826, Bcep1808_2976.
28. Acetoacetyl-CoA <=> Acetyl-CoA. 2 Acetyl-CoA <=> CoA + Acetoacetyl-CoA (R00238, EC 2.3.1.16, 2.3.1.9). Catalysed by acetyl-CoA C-acetyltransferase: Bcep1808_5507, Bcep1808_5644, Bcep1808_1717, Bcep1808_1836, Bcep1808_4015, Bcep1808_2877; acetyl-CoA acyltransferase: Bcep1808_2825.

Further reactions:
* Hexadecanoic acid <=> Palmitoyl-CoA. ATP + Hexadecanoic acid + CoA <=> AMP + Palmitoyl-CoA + Diphosphate (R01280, EC 6.2.1.3). Catalysed by long-chain-fatty-acid---CoA ligase: Bcep1808_0523, Bcep1808_1500, Bcep1808_5414, Bcep1808_5638, Bcep1808_2651, Bcep1808_5408.
* Glutaryl-CoA => Crotonoyl-CoA. Glutaryl-CoA + FAD <=> FADH2 + Crotonoyl-CoA + CO2 (R02487, EC 1.3.8.6). Catalysed by glutaryl-CoA dehydrogenase: Bcep1808_0749.
* Primary alcohol <=> Aldehyde. Primary alcohol + NAD+ <=> Aldehyde + NADH + H+ (R00623, EC 1.1.1.1). Catalysed by alcohol dehydrogenase: Bcep1808_1701; S-(hydroxymethyl)glutathione dehydrogenase / alcohol dehydrogenase: Bcep1808_6458; alcohol dehydrogenase, propanol-preferring: Bcep1808_4991, Bcep1808_6339.
* Aldehyde <=> Fatty acid. Aldehyde + NAD+ + H2O <=> Fatty acid + NADH + H+ (R00631, EC 1.2.1.3). Catalysed by aldehyde dehydrogenase (NAD+): Bcep1808_2504, Bcep1808_1698, Bcep1808_6409, Bcep1808_6589.
* Fatty acid => omega-Hydroxy fatty acid. Fatty acid + Oxygen + 2 Reduced rubredoxin + 2 H+ <=> omega-Hydroxy fatty acid + 2 Oxidized rubredoxin + H2O (R01347, EC 1.14.15.3). Catalysed by alkane 1-monooxygenase: Bcep1808_0897.
* Reduced rubredoxin + Alkane => Primary alcohol + Oxidized rubredoxin. Alkane + 2 Reduced rubredoxin + Oxygen + 2 H+ <=> 2 Oxidized rubredoxin + Primary alcohol + H2O (R02281, EC 1.14.15.3). Catalysed by alkane 1-monooxygenase: Bcep1808_0897.

Modules complete in this genome:
* beta-Oxidation, acyl-CoA synthesis (M00086)
* beta-Oxidation (M00087)
